Organism: Triticum dicoccoides
Source: MapMan bin assignment (PLAZA 5.0)

Genes assigned to this bin (200):
LOC119278726, LOC119287515, LOC119311706, LOC119312243, LOC119312722, LOC119314249, LOC119316475, LOC119317521, LOC119318188, LOC119319291, LOC119322123, LOC119323515, LOC119324393, LOC119324602, LOC119325021, LOC119325330, LOC119325751, LOC119330541, LOC119332256, LOC119337269, LOC119340096, LOC119340377, LOC119340763, LOC119341306, LOC119341944,
LOC119352245, LOC119362397, LOC119362925, LOC119363194, TRIDC1AG012000, TRIDC1AG037750, TRIDC1AG038650, TRIDC1AG046730, TRIDC1AG060850, TRIDC1AG064480, TRIDC1BG005530, TRIDC1BG042970, TRIDC1BG042980, TRIDC1BG043330, TRIDC1BG043940, TRIDC1BG050480, TRIDC1BG052880, TRIDC1BG069340, TRIDC1BG073990, TRIDC2AG024220, TRIDC2AG035750, TRIDC2AG068810, TRIDC2BG010510, TRIDC2BG015270, TRIDC2BG015280,
TRIDC2BG015300, TRIDC2BG015320, TRIDC2BG039750, TRIDC2BG073240, TRIDC2BG074270, TRIDC2BG074470, TRIDC2BG080410, TRIDC3AG008700, TRIDC3AG070570, TRIDC3BG011810, TRIDC3BG075020, TRIDC3BG075680, TRIDC3BG078100, TRIDC4AG003310, TRIDC4AG036950, TRIDC4AG058190, TRIDC4AG058210, TRIDC4AG058230, TRIDC4BG012580, TRIDC4BG016010, TRIDC4BG028210, TRIDC4BG048250, TRIDC5AG037910, TRIDC5AG053130, TRIDC5AG063680,
TRIDC5AG068030, TRIDC5BG005380, TRIDC5BG040360, TRIDC5BG057220, TRIDC5BG073840, TRIDC6AG001640, TRIDC6AG001650, TRIDC6AG001660, TRIDC6AG001680, TRIDC6AG001710, TRIDC6AG001730, TRIDC6AG001760, TRIDC6AG001870, TRIDC6AG001890, TRIDC6AG001940, TRIDC6AG001960, TRIDC6AG001980, TRIDC6AG002000, TRIDC6AG002070, TRIDC6AG002130, TRIDC6AG002180, TRIDC6AG002190, TRIDC6AG002340, TRIDC6AG002370, TRIDC6AG002380,
TRIDC6AG002500, TRIDC6AG002930, TRIDC6AG003700, TRIDC6AG003710, TRIDC6AG003720, TRIDC6AG003820, TRIDC6AG003860, TRIDC6AG003900, TRIDC6AG003950, TRIDC6AG004170, TRIDC6AG004280, TRIDC6AG004560, TRIDC6AG005200, TRIDC6AG006950, TRIDC6AG008150, TRIDC6AG030840, TRIDC6AG033210, TRIDC6AG041530, TRIDC6AG045840, TRIDC6AG045860, TRIDC6AG045870, TRIDC6AG045880, TRIDC6BG002260, TRIDC6BG002380, TRIDC6BG002400,
TRIDC6BG002420, TRIDC6BG002430, TRIDC6BG002440, TRIDC6BG002460, TRIDC6BG002490, TRIDC6BG002510, TRIDC6BG002560, TRIDC6BG002570, TRIDC6BG002590, TRIDC6BG002600, TRIDC6BG002650, TRIDC6BG002690, TRIDC6BG002710, TRIDC6BG002740, TRIDC6BG002770, TRIDC6BG002790, TRIDC6BG002820, TRIDC6BG002900, TRIDC6BG002940, TRIDC6BG002970, TRIDC6BG002980, TRIDC6BG003100, TRIDC6BG003130, TRIDC6BG003170, TRIDC6BG003190,
TRIDC6BG003200, TRIDC6BG003210, TRIDC6BG003420, TRIDC6BG003450, TRIDC6BG004420, TRIDC6BG005330, TRIDC6BG005350, TRIDC6BG005370, TRIDC6BG005390, TRIDC6BG005400, TRIDC6BG005410, TRIDC6BG005530, TRIDC6BG005570, TRIDC6BG005600, TRIDC6BG005640, TRIDC6BG005650, TRIDC6BG006380, TRIDC6BG007520, TRIDC6BG007530, TRIDC6BG007920, TRIDC6BG010260, TRIDC6BG010270, TRIDC6BG010300, TRIDC6BG010340, TRIDC6BG010350,
TRIDC6BG010520, TRIDC6BG010680, TRIDC6BG011610, TRIDC6BG012050, TRIDC6BG013870, TRIDC6BG014980, TRIDC6BG048450, TRIDC6BG053480, TRIDC6BG053490, TRIDC6BG063190, TRIDC6BG063200, TRIDC7AG015800, TRIDC7AG022770, TRIDC7AG022780, TRIDC7AG022840, TRIDC7AG022900, TRIDC7AG025370, TRIDC7AG031660, TRIDC7AG032100, TRIDC7AG064160, TRIDC7BG004900, TRIDC7BG013110, TRIDC7BG013130, TRIDC7BG015680, TRIDC7BG057980

MapMan bin: RNA biosynthesis > organelle machinery > transcriptional regulation > transcription factor (mTERF)
Identifier: 15.6.2.2
Parent bin: RNA biosynthesis > organelle machinery > transcriptional regulation
